# KLRK1
Organism: Homo sapiens
Modification: phosphorylation
Evidence: text mining, prediction, high-throughput screens or automatic expansion of pathway diagrams; not curated as such by hand; the effect may be indirect
Protein name: NKG2-D type II integral membrane protein

Proteins and sites reported downstream:
1. GSK3B: Ser9 [REACH; PMID 26022178]
2. KLRK1: Ser9 [REACH; PMID 26022178]
3. LCP2: Tyr128 [Sparser; PMID 22786724, 32774149]
4. RELA: Ser536 [REACH, RLIMS-P; PMID 27221592]
5. RPS6: Ser240 [REACH; PMID 29892299]; Ser244 [REACH; PMID 29892299]
6. VAV1: Tyr160 [REACH, Sparser; PMID 22786724]; Tyr174 [REACH; PMID 22786724, 30984204]